DUMP biosynthesis in Rhodothermus profundi

Class: Pyrimidine metabolism. Proteins placed by automatic annotation (unreviewed entries).

Sub-pathway: dUMP from dCTP (dUTP route)
Step 2 of 2: dUTP diphosphatase (EC 3.6.1.23). Genes: dut (SAMN04488087_1836, A0A1M6US16)
  dUTP + H2O = dUMP + diphosphate + H(+) [RHEA:10248]
